Organism: Novosphingobium hassiacum. Proteins placed by automatic annotation (unreviewed entries).

Sub-pathway: chorismate from D-erythrose 4-phosphate and phosphoenolpyruvate
Step 2 of 7: 3-dehydroquinate synthase (EC 4.2.3.4). Genes: aroB (GGQ88_002503, A0A7W5ZWJ4)
  7-phospho-2-dehydro-3-deoxy-D-arabino-heptonate = 3-dehydroquinate + phosphate [RHEA:21968]
Step 3 of 7: 3-dehydroquinate dehydratase (EC 4.2.1.10). Genes: aroQ (GGQ88_002321, A0A7W6EWN9)
  3-dehydroquinate = 3-dehydroshikimate + H2O [RHEA:21096]
Step 4 of 7: shikimate dehydrogenase (NADP(+)) (EC 1.1.1.25). Genes: aroE (GGQ88_001118, A0A7W5ZUW9)
  shikimate + NADP(+) = 3-dehydroshikimate + NADPH + H(+) [RHEA:17737]
Step 5 of 7: shikimate kinase (EC 2.7.1.71). Genes: aroK (GGQ88_002502, A0A7W6EWP7)
  shikimate + ATP = 3-phosphoshikimate + ADP + H(+) [RHEA:13121]
Step 6 of 7: 3-phosphoshikimate 1-carboxyvinyltransferase (EC 2.5.1.19). Genes: aroA (GGQ88_000260, A0A7W5ZW79)
  3-phosphoshikimate + phosphoenolpyruvate = 5-O-(1-carboxyvinyl)-3-phosphoshikimate + phosphate [RHEA:21256]
Step 7 of 7: chorismate synthase (EC 4.2.3.5). Genes: aroC (GGQ88_000983, A0A7W5ZUL7)
  5-O-(1-carboxyvinyl)-3-phosphoshikimate = chorismate + phosphate [RHEA:21020]

Pathway: chorismate biosynthesis (metabolic intermediate biosynthesis) in Novosphingobium hassiacum.
